# Inositol phosphate metabolism - Platalea leucorodia (Eurasian spoonbill)
KEGG pathway plec00562
Organism: Platalea leucorodia (Eurasian spoonbill) (Eukaryotes > Animals > Birds > Pelecaniformes)
Projected from a reference pathway through KEGG orthologs, so not all of it need apply to this organism.
Only part of this genome's gene assignments is listed here.
Class: Metabolism > Carbohydrate metabolism

[Inositol phosphate metabolism, PI=> PIP2 => Ins(1,4,5)P3 => Ins(1,3,4,5)P4 (module M00130, partly present)]
1. 1-Phosphatidyl-D-myo-inositol => 1-Phosphatidyl-1D-myo-inositol 4-phosphate. ATP + 1-Phosphatidyl-D-myo-inositol <=> ADP + 1-Phosphatidyl-1D-myo-inositol 4-phosphate (R03361, EC 2.7.1.67). Catalysed by phosphatidylinositol 4-kinase B: PI4KB (309600622).
2. 1-Phosphatidyl-1D-myo-inositol 4-phosphate => 1-Phosphatidyl-D-myo-inositol 4,5-bisphosphate. Reaction R03469.
3. 1-Phosphatidyl-D-myo-inositol 4,5-bisphosphate => D-myo-Inositol 1,4,5-trisphosphate. 1-Phosphatidyl-D-myo-inositol 4,5-bisphosphate + H2O <=> D-myo-Inositol 1,4,5-trisphosphate + 1,2-Diacyl-sn-glycerol (R03435, EC 3.1.4.11). Catalysed by phosphatidylinositol phospholipase C, gamma-1: PLCG1 (309596964), LOC309597045 (309597045); phosphatidylinositol phospholipase C, beta: PLCB1 (309587557), PLCB4 (309587726), PLCB2 (309592948).
4. D-myo-Inositol 1,4,5-trisphosphate => 1D-myo-Inositol 1,3,4,5-tetrakisphosphate. ATP + D-myo-Inositol 1,4,5-trisphosphate <=> ADP + 1D-myo-Inositol 1,3,4,5-tetrakisphosphate (R03433, EC 2.7.1.127). Catalysed by 1D-myo-inositol-triphosphate 3-kinase: ITPKB (309588413), ITPKA (309593603).

[Inositol phosphate metabolism, Ins(1,3,4)P3 => phytate (module M00132, partly present)]
1. 1D-myo-Inositol 1,3,4-trisphosphate => 1D-myo-Inositol 1,3,4,6-tetrakisphosphate. ATP + 1D-myo-Inositol 1,3,4-trisphosphate <=> ADP + 1D-myo-Inositol 1,3,4,6-tetrakisphosphate (R03429, EC 2.7.1.159). Catalysed by inositol-1,3,4-trisphosphate 5/6-kinase / inositol-tetrakisphosphate 1-kinase: ITPK1 (309592938).
2. 1D-myo-Inositol 1,3,4,6-tetrakisphosphate => 1D-myo-Inositol 1,3,4,5,6-pentakisphosphate. ATP + 1D-myo-Inositol 1,3,4,6-tetrakisphosphate <=> ADP + 1D-myo-Inositol 1,3,4,5,6-pentakisphosphate (R03478, EC 2.7.1.140). Catalysed by inositol-polyphosphate multikinase: IPMK (309589985).
3. 1D-myo-Inositol 1,3,4,5,6-pentakisphosphate => Phytic acid. Reaction R05202.

[Further reactions]
* 1D-myo-Inositol 3-phosphate => myo-Inositol. 1D-myo-Inositol 3-phosphate + H2O <=> myo-Inositol + Orthophosphate (R01187, EC 3.1.3.25). Catalysed by myo-inositol-1(or 4)-monophosphatase: IMPA1 (309587917), IMPA2 (309588414).
* 1-Phosphatidyl-D-myo-inositol => Inositol 1-phosphate. 1-Phosphatidyl-D-myo-inositol + H2O <=> Inositol 1-phosphate + 1,2-Diacyl-sn-glycerol (R03332, EC 3.1.4.11). Catalysed by phosphatidylinositol phospholipase C, gamma-1: PLCG1, LOC309597045; phosphatidylinositol phospholipase C, beta: PLCB1, PLCB4, PLCB2.
* Inositol 1-phosphate => myo-Inositol. Inositol 1-phosphate + H2O <=> myo-Inositol + Orthophosphate (R01185, EC 3.1.3.25). Catalysed by myo-inositol-1(or 4)-monophosphatase: IMPA1, IMPA2.
* Glycerone phosphate => D-Glyceraldehyde 3-phosphate. D-Glyceraldehyde 3-phosphate <=> Glycerone phosphate (R01015, EC 5.3.1.1). Catalysed by triosephosphate isomerase (TIM): TPI1 (309601397).
* 1-Phosphatidyl-D-myo-inositol => 1-Phosphatidyl-1D-myo-inositol 3-phosphate. ATP + 1-Phosphatidyl-D-myo-inositol <=> ADP + 1-Phosphatidyl-1D-myo-inositol 3-phosphate (R03362, EC 2.7.1.137). Catalysed by phosphatidylinositol 3-kinase: LOC309601922 (309601922), PIK3C3 (309602639).
* 1-Phosphatidyl-1D-myo-inositol 3-phosphate => 1-Phosphatidyl-D-myo-inositol. 1-Phosphatidyl-1D-myo-inositol 3-phosphate + H2O <=> 1-Phosphatidyl-D-myo-inositol + Orthophosphate (R03363, EC 3.1.3.67). Catalysed by phosphatidylinositol-3,4,5-trisphosphate 3-phosphatase and dual-specificity protein phosphatase PTEN: PTEN (309589133).
* Phosphatidylinositol-3,4,5-trisphosphate => 1-Phosphatidyl-D-myo-inositol 4,5-bisphosphate. Phosphatidylinositol-3,4,5-trisphosphate + H2O <=> 1-Phosphatidyl-D-myo-inositol 4,5-bisphosphate + Orthophosphate (R04513, EC 3.1.3.67). Catalysed by phosphatidylinositol-3,4,5-trisphosphate 3-phosphatase and dual-specificity protein phosphatase PTEN: PTEN.
* 1-Phosphatidyl-D-myo-inositol 4,5-bisphosphate => 1-Phosphatidyl-1D-myo-inositol 4-phosphate. 1-Phosphatidyl-D-myo-inositol 4,5-bisphosphate + H2O <=> 1-Phosphatidyl-1D-myo-inositol 4-phosphate + Orthophosphate (R04404, EC 3.1.3.36). Catalysed by inositol polyphosphate 5-phosphatase INPP5E: INPP5E (309597638); synaptojanin: SYNJ2 (309588398), SYNJ1 (309599852).
* 1-Phosphatidyl-1D-myo-inositol 3,5-bisphosphate => 1-Phosphatidyl-1D-myo-inositol 5-phosphate. 1-Phosphatidyl-1D-myo-inositol 3,5-bisphosphate + H2O <=> 1-Phosphatidyl-1D-myo-inositol 5-phosphate + Orthophosphate (R10928, EC 3.1.3.95). Catalysed by myotubularin-related protein 14: MTMR14 (309594764).
* 1-Phosphatidyl-1D-myo-inositol 5-phosphate => 1-Phosphatidyl-D-myo-inositol 4,5-bisphosphate. ATP + 1-Phosphatidyl-1D-myo-inositol 5-phosphate <=> ADP + 1-Phosphatidyl-D-myo-inositol 4,5-bisphosphate (R05803, EC 2.7.1.149). Catalysed by 1-phosphatidylinositol-5-phosphate 4-kinase: PIP4K2A (309593601), PIP4K2B (309599939), PIP4K2C (309600265).
* 1-Phosphatidyl-D-myo-inositol 4,5-bisphosphate => Phosphatidylinositol-3,4,5-trisphosphate. ATP + 1-Phosphatidyl-D-myo-inositol 4,5-bisphosphate <=> ADP + Phosphatidylinositol-3,4,5-trisphosphate (R04545, EC 2.7.1.153). Catalysed by phosphatidylinositol-4,5-bisphosphate 3-kinase catalytic subunit alpha/beta/delta: PIK3CA (309594466), PIK3CB (309594651), PIK3CD (309598441).
* Phosphatidylinositol-3,4,5-trisphosphate => 1-Phosphatidyl-1D-myo-inositol 3,4-bisphosphate. Phosphatidylinositol-3,4,5-trisphosphate + H2O <=> 1-Phosphatidyl-1D-myo-inositol 3,4-bisphosphate + Orthophosphate (R09827, EC 3.1.3.36, 3.1.3.86). Catalysed by phosphatidylinositol-3,4,5-trisphosphate 5-phosphatase 2: LOC309595768 (309595768), INPPL1 (309604501); inositol polyphosphate 5-phosphatase INPP5E: INPP5E; synaptojanin: SYNJ2, SYNJ1.
* 1-Phosphatidyl-1D-myo-inositol 3,5-bisphosphate => 1-Phosphatidyl-1D-myo-inositol 3-phosphate. 1-Phosphatidyl-1D-myo-inositol 3,5-bisphosphate + H2O <=> 1-Phosphatidyl-1D-myo-inositol 3-phosphate + Orthophosphate (R12124, EC 3.1.3.-). Catalysed by phosphatidylinositol 3,5-bisphosphate 5-phosphatase: FIG4 (309587416).
* 1-Phosphatidyl-1D-myo-inositol 4-phosphate => 1-Phosphatidyl-D-myo-inositol. 1-Phosphatidyl-1D-myo-inositol 4-phosphate + H2O <=> 1-Phosphatidyl-D-myo-inositol + Orthophosphate (R11680, EC 3.1.3.-). Catalysed by phosphatidylinositol 4-phosphatase: SACM1L (309592983).
* myo-Inositol 4-phosphate => myo-Inositol. myo-Inositol 4-phosphate + H2O <=> myo-Inositol + Orthophosphate (R01186, EC 3.1.3.25). Catalysed by myo-inositol-1(or 4)-monophosphatase: IMPA1, IMPA2.
* D-myo-Inositol 1,4,5-trisphosphate => 1D-myo-Inositol 1,4,5,6-tetrakisphosphate. ATP + D-myo-Inositol 1,4,5-trisphosphate <=> ADP + 1D-myo-Inositol 1,4,5,6-tetrakisphosphate (R05800, EC 2.7.1.151). Catalysed by inositol-polyphosphate multikinase: IPMK.
* 1D-myo-Inositol 1,4,5,6-tetrakisphosphate => 1D-myo-Inositol 1,3,4,5,6-pentakisphosphate. ATP + 1D-myo-Inositol 1,4,5,6-tetrakisphosphate <=> ADP + 1D-myo-Inositol 1,3,4,5,6-pentakisphosphate (R05801, EC 2.7.1.151). Catalysed by inositol-polyphosphate multikinase: IPMK.
* 1D-myo-Inositol 1,3,4,5-tetrakisphosphate => D-myo-Inositol 1,4,5-trisphosphate. 1D-myo-Inositol 1,3,4,5-tetrakisphosphate + H2O <=> D-myo-Inositol 1,4,5-trisphosphate + Orthophosphate (R03434, EC 3.1.3.62). Catalysed by multiple inositol-polyphosphate phosphatase / 2,3-bisphosphoglycerate 3-phosphatase: MINPP1 (309589580).
* 1D-myo-Inositol 1,3,4-trisphosphate => 1D-myo-Inositol 1,3,4,5-tetrakisphosphate. ATP + 1D-myo-Inositol 1,3,4-trisphosphate <=> ADP + 1D-myo-Inositol 1,3,4,5-tetrakisphosphate (R03428, EC 2.7.1.159). Catalysed by inositol-1,3,4-trisphosphate 5/6-kinase / inositol-tetrakisphosphate 1-kinase: ITPK1.
* 1D-myo-Inositol 3,4,5,6-tetrakisphosphate <=> 1D-myo-Inositol 1,3,4,5,6-pentakisphosphate. ATP + 1D-myo-Inositol 3,4,5,6-tetrakisphosphate <=> ADP + 1D-myo-Inositol 1,3,4,5,6-pentakisphosphate (R03479, EC 2.7.1.134). Catalysed by inositol-1,3,4-trisphosphate 5/6-kinase / inositol-tetrakisphosphate 1-kinase: ITPK1.
* D-Glucose 6-phosphate <=> 1D-myo-Inositol 3-phosphate (R07324, EC 5.5.1.4). Catalysed by myo-inositol-1-phosphate synthase: ISYNA1 (309599515).
